Organism: Arabidopsis thaliana
Source: MapMan bin assignment (PLAZA 5.0)

Genes assigned to this bin (4):
GONST1, GONST4, GONST2, GONST3

MapMan bin: Solute transport > carrier-mediated transport > DMT superfamily > NST-TPT group > nucleotide sugar transporter (GONST1/2/3/4)
Identifier: 24.2.1.1.4
Parent bin: Solute transport > carrier-mediated transport > DMT superfamily > NST-TPT group
